UMP biosynthesis I

Organism: Oryza meridionalis
Source: OmeridionalisCyc enzyme list, placed on PMN pathways by enzyme name (computationally predicted pathway/genome database)

Steps:
1. 2 ATP + L-glutamine + hydrogen carbonate + H2O => L-glutamate + carbamoyl phosphate + 2 ADP + phosphate + 2 H+ (EC 6.3.5.5; CARBPSYN-RXN)
   enzyme: carbamoyl phosphate synthetase, encoded by OMERI02G28530, OMERI10G12760
2. L-aspartate + carbamoyl phosphate => H+ + N-carbamoyl-L-aspartate + phosphate (EC 2.1.3.2; ASPCARBTRANS-RXN)
   enzyme: aspartate carbamoyltransferase, encoded by OMERI10G01600
3. H+ + N-carbamoyl-L-aspartate => (S)-dihydroorotate + H2O (EC 3.5.2.3; DIHYDROOROT-RXN)
   enzyme: dihydroorotase, encoded by OMERI01G27820
4. an electron-transfer quinone + (S)-dihydroorotate [in] => an electron-transfer quinol + orotate [in] (EC 1.3.5.2; DIHYDROOROTATE-DEHYDROGENASE-RXN; location: inner membrane (sensu Gram-negative Bacteria))
   enzyme: dihydroorotate dehydrogenase, encoded by OMERI08G08190, OMERI04G24930
5. 5-phospho-α-D-ribose 1-diphosphate + orotate => orotidine 5'-phosphate + diphosphate (EC 2.4.2.10; OROPRIBTRANS-RXN)
   enzyme: orotate phosphoribosyltransferase, encoded by OMERI01G40820, OMERI01G40830
6. orotidine 5'-phosphate + H+ => UMP + CO2 (EC 4.1.1.23; OROTPDECARB-RXN)
   enzyme: orotidine-5'-phosphate decarboxylase, encoded by OMERI01G40820, OMERI01G40830

Genes (8): OMERI02G28530, OMERI10G12760, OMERI10G01600, OMERI01G27820, OMERI08G08190, OMERI04G24930, OMERI01G40820, OMERI01G40830

Identifier: PWY-5686
Synonyms: uridine-5'-phosphate biosynthesis I; de novo biosynthesis of uridine-5'-phosphate I; de novo biosynthesis of uridine-5'-monophosphate I
Pathway class: UMP Biosynthesis
Part of: superpathway of pyrimidine deoxyribonucleotides de novo biosynthesis; superpathway of pyrimidine ribonucleotides de novo biosynthesis
Linked pathways: UMP -> UTP and CTP de novo biosynthesis; L-aspartate -> L-aspartate biosynthesis; L-glutamine -> L-glutamine biosynthesis I
Evidence in the reference record: experimental

Summary (from the reference record of this pathway):
General background: Besides purines (see superpathway of purine nucleotides de novo biosynthesis I) pyrimidines represent the other class of nucleotides found in all living organisms. Pyrimidines belong to the most important cellular components involved in growth, development and reproduction of plants as well as a large number of essential metabolic progressions such as interconversions from sugar to polysaccharides to glycoproteins and phospholipids [PMID 12369616] [PMID 14977572] [PMID 16024685] [PMID 16669783]. The de novo biosynthesis of pyrimidine nucleotide (this pathway) appears to be one of the most ancient biochemical pathways as it is evolutionary conserved in all species. Although the enzymatic steps in this pathway are conserved throughout all living beings some differences in the enzymes are perceptible between plants and other organisms. While in plants the first three steps are catalyzed by three different proteins such as in bacteria mammals proceed via one multifunctional protein, i.e. CAD (Carbamoylphosphate/synthase-Aspartate/transcarbamoylase-Dihydroorotase) [PMID 8619816]. But then, the last two steps of the pathway are carried out by a bi-functional enzyme in plants and mammals (UMP synthetase) [PMID 2876681] [PMID 9490773] whereas bacteria express two separate proteins for that purpose. Insofar, the plant pathway in terms of enzymes resembles a chimera between prokaryotes and other eukaryotic organisms. All the enzymatic steps but one takes place in the chloroplast [PMID 16664505]. The one exception is the reaction catalyzed by dihydroorotate dehydrogenase, forming orotate (OA) from dihydroorotate (DHO) that has been found to occur in the mitochondria. Therefore the de novo pyrimidine biosynthesis pathway is distributed between two different subcellular locations implying the involvement of transporters. These transporters have to organize the transport of DHO into and OR out of the mitochondria to provide the UMP synthase with the substrate for the final reaction that forms UMP. So far, none of those transporters have been identified yet but recent research concerning a large family of nucleoside transporters in Arabidopsis thaliana indicate that some of them may be functional complementary to transporters involved in yeast pyrimidine metabolism such as the yeast uracil permease [PMID 12810710]. About the pathway: The de novo pyrimidine nucleotide biosynthetic pathway comprises of six enzymatic steps converting carbamoyl phosphate (CP), aspartate and 5-phosphoribosyl-1-pyrophosphate (PRPP) to the first pyrimidin, i.e. uridine-5'-monophosphate (UMP). The first enzyme, carbamoylphosphate synthase (CPSase) forms carbamoyl-phosphate which is not only an intermediate of pyrimidine synthesis but also a precursor for arginine biosynthesis I (via L-ornithine). The CPAse in plants consists of two subunits which are encoded by different genes. The small subunit (CarA - At3g27740) of CPAse exhibits glutamine amidotransferase activity (EC 6.3.5.5) whereas the large subunit (CarB - At1g29900) catalyzes the CPAse reaction (see ammonium + CO2 + 2 ATP + H2O → carbamoyl-phosphate + 2 ADP + phosphate + 3 H+) and is discussed as having regulatory properties. However, the enzyme has not yet been isolated and functionally characterized in Arabidosis. The next step catalyzed by aspartate transcarbamoylase (ATCase) condensates CP with aspartate and forms carbamoylaspartate (CA) [PMID 8041358] which is cyclizised in the following reaction top form the pyrimidine ring in dihydroorotate. The cDNA of Arabidopsis thaliana encoding for the corresponding enzyme, i.e. dihydroorotase has been isolated but remains to be characterized. The dihydroorotic dehydrogenase, the enzyme oxidizing dihydroorotate to yield orotate has been identified in Arabidopsis by functional complementation of auxotrophic yeast mutants [PMID 1303803] and its purified form shown to be structurally and biochemically different from the corresponding animal enzyme [PMID 12372626]. The final two steps, the condensation of orotate with PRPP forming orotidine 5'-monophosphate (OMP) followed by the decarboylation or OMP to finally form UMP is carried out by the bi-functional UMP synthase. The gene encoding this enzyme merges orotate phosphoribosyltransferase activity (5'-domain) and orotidylate decarboxylase acitivity (3'-domain) which has been shown by functional complementation in yeast mutants deficient in either one of those activities [PMID 8041358]. This step is considered as the rate-limiting step of the overall de novo biosynthesis of pyrimidine nucleotides [PMID 9490773].
